Methionine and cysteine metabolism in Lactobacillus vaccinostercus DSM 20634
Subsystem of AGORA2 Lactobacillus vaccinostercus DSM 20634, a genome-scale metabolic model of Lactobacillus vaccinostercus DSM 20634, version 2.01. It holds 17 reactions and 15 genes.
Reactions are grouped by the subsystem they have in other AGORA2 strains.

- O-Acetyl-L-homoserine + Reduced thioredoxin + thiosulfate(2-) ⇌ Acetate + proton + L-homocysteine + Sulfite + Oxidized thioredoxin in the cytoplasm. O-Acetyl-L-homoserine acetate-lyase (EC 2.5.1.49), encoded by FC26_RS07410 or FC26_RS07495. MetaNetX MNXR93985.
- L-homocysteine + L-serine → L-cystathionine + Water in the cytoplasm. Cystathionine Beta-Synthase (EC 4.2.1.22), encoded by FC26_RS00235. Rhea 10115; KEGG R01290; MetaNetX MNXR97019.
- L-cystathionine + Water → 2-Oxobutanoate + L-cysteine + Ammonium in the cytoplasm. Cystathionine G-Lyase (EC 4.4.1.1), encoded by FC26_RS00230 or FC26_RS07415. Rhea 14008; KEGG R01001; MetaNetX MNXR97012.
- L-cysteine + Water → Hydrogen sulfide + Ammonium + Pyruvate in the cytoplasm. Cysteine Desulfhydrase (EC 4.4.1.1), encoded by FC26_RS00230 or FC26_RS07415. MetaNetX MNXR82085.
- O-Acetyl-L-homoserine + Hydrogen sulfide → Acetate + proton + L-homocysteine in the cytoplasm. O-acetylhomoserine (thiol)-lyase (EC 2.5.1.49), encoded by FC26_RS07410 or FC26_RS07495. MetaNetX MNXR30666.
- S-Adenosyl-L-methionine + L-homocysteine → S-Adenosyl-L-homocysteine + proton + L-methionine in the cytoplasm. homocysteine S-methyltransferase (EC 2.1.1.10), encoded by FC26_RS09855. MetaNetX MNXR2929.
- 5 Methyltetrahydropteroyltri L glutamate + S-Adenosyl-L-homocysteine + proton ⇌ S-Adenosyl-L-methionine + Tetrahydropteroyltri L glutamate in the cytoplasm. Methyltransferase (EC 2.1.1.-), encoded by FC26_RS09975. MetaNetX MNXR29256.
- S-Adenosyl-L-homocysteine + Water ⇌ Adenine + S-Ribosyl-L-homocysteine in the cytoplasm. S-adenosylhomocysteine nucleosidase reversible (EC 3.2.2.9), encoded by FC26_RS02035 and FC26_RS02035. MetaNetX MNXR579.
- S-Ribosyl-L-homocysteine → 4,5-dihydroxy-2,3-pentanedione + L-homocysteine in the cytoplasm. S-ribosylhomocysteine cleavage enzyme (EC 4.4.1.21), encoded by FC26_RS10980. MetaNetX MNXR4623.
- L-homocysteine + S-Methyl-L-methionine → proton + 2 L-methionine in the cytoplasm. Homocysteine Methyltransferase (EC 2.1.1.10), encoded by FC26_RS09855. MetaNetX MNXR2930.
- ATP + Water + L-methionine → S-Adenosyl-L-methionine + hydrogenphosphate + Diphosphate in the cytoplasm. Methionine Adenosyltransferase (EC 2.5.1.6), encoded by FC26_RS12065. Rhea 21083; KEGG R00177; MetaNetX MNXR101407.
- L-Methionine Sulfoxide + Reduced thioredoxin ⇌ Water + L-methionine + Oxidized thioredoxin in the cytoplasm. L-methionine-S-oxide reductase, reversible (EC 1.8.4.13, 1.8.4.14), encoded by FC26_RS01350. MetaNetX MNXR83306.
- 5 Methyltetrahydropteroyltri L glutamate + L-homocysteine → L-methionine + Tetrahydropteroyltri L glutamate in the cytoplasm. 5 methyltetrahydropteroyltriglutamate homocysteine S methyltransferase (EC 2.1.1.14), encoded by FC26_RS09975. MetaNetX MNXR7613.
- Hydrogen sulfide + O-Succinyl-L-homoserine → proton + L-homocysteine + Succinate in the cytoplasm. O-succinylhomoserine lyase (H2S), irreversible (EC 4.2.99.9), encoded by FC26_RS07495 or FC26_RS07410. MetaNetX MNXR32404.
- L-homoserine + Succinyl-CoA → Coenzyme A + O-Succinyl-L-homoserine in the cytoplasm. homoserine O-succinyltransferase (EC 2.3.1.46), encoded by FC26_RS01870. MetaNetX MNXR3051.
- Acetyl-CoA + L-serine → O-Acetyl-L-serine + Coenzyme A in the cytoplasm. Serine acetyltransferase (EC 2.3.1.30), encoded by FC26_RS09515 or FC26_RS00225. MetaNetX MNXR4808.
- 2-keto-4-methylthiobutyrate + L-glutamate → 2-Oxoglutarate + L-methionine in the cytoplasm. 2-keto-4-methylthiobutyrate transamination (EC 2.6.1.5, 2.6.1.57), encoded by FC26_RS07355. KEGG R07396; MetaNetX MNXR95923.

Genes: FC26_RS09975, FC26_RS02035, FC26_RS07410, FC26_RS07495, FC26_RS00230, FC26_RS07415, FC26_RS00235, FC26_RS09855, FC26_RS01870, FC26_RS12065, FC26_RS01350, FC26_RS10980, FC26_RS09515, FC26_RS00225, FC26_RS07355